# Arginine and proline metabolism - Pectobacterium parvum
KEGG pathway ppav00330
Organism: Pectobacterium parvum (Prokaryotes > Bacteria > Enterobacteria > Pectobacterium)
Projected from a reference pathway through KEGG orthologs, so not all of it need apply to this organism.
Class: Metabolism > Amino acid metabolism

Proline biosynthesis, glutamate => proline (module M00015, complete in this genome)
Step 1: L-Glutamate => L-Glutamyl 5-phosphate. ATP + L-Glutamate <=> ADP + L-Glutamyl 5-phosphate (R00239, EC 2.7.2.11). Catalysed by glutamate 5-kinase: proB (LOZ86_16040).
Step 2: L-Glutamyl 5-phosphate => L-Glutamate 5-semialdehyde. L-Glutamate 5-semialdehyde + Orthophosphate + NADP+ <=> L-Glutamyl 5-phosphate + NADPH + H+ (R03313, EC 1.2.1.41). Catalysed by glutamate-5-semialdehyde dehydrogenase: proA (LOZ86_16035).
Step 3: L-Glutamate 5-semialdehyde <=> (S)-1-Pyrroline-5-carboxylate. L-Glutamate 5-semialdehyde <=> (S)-1-Pyrroline-5-carboxylate + H2O (R03314). Non-enzymatic.
Step 4: (S)-1-Pyrroline-5-carboxylate <=> L-Proline. L-Proline + NADP+ <=> (S)-1-Pyrroline-5-carboxylate + NADPH + H+ (R01251, EC 1.5.1.2). Catalysed by pyrroline-5-carboxylate reductase: proC (LOZ86_04570).

Proline degradation, proline => glutamate (module M00970, complete in this genome)
Step 1: L-Proline => (S)-1-Pyrroline-5-carboxylate. L-Proline + Quinone <=> (S)-1-Pyrroline-5-carboxylate + Hydroquinone (R01253, EC 1.5.5.2). Catalysed by RHH-type transcriptional regulator, proline utilization regulon repressor / proline dehydrogenase / delta 1-pyrroline-5-carboxylate dehydrogenase: putA (LOZ86_02215).
Step 2: (S)-1-Pyrroline-5-carboxylate <=> L-Glutamate 5-semialdehyde. L-Glutamate 5-semialdehyde <=> (S)-1-Pyrroline-5-carboxylate + H2O (R03314). Non-enzymatic.
Step 3: L-Glutamate 5-semialdehyde => L-Glutamate. L-Glutamate 5-semialdehyde + NADP+ + H2O <=> L-Glutamate + NADPH + H+ (R13148, EC 1.2.1.88). Catalysed by RHH-type transcriptional regulator, proline utilization regulon repressor / proline dehydrogenase / delta 1-pyrroline-5-carboxylate dehydrogenase: putA.

Polyamine biosynthesis, arginine => agmatine => putrescine => spermidine (module M00133, partly present)
Step 1: L-Arginine => Agmatine. L-Arginine <=> Agmatine + CO2 (R00566, EC 4.1.1.19). Catalysed by arginine decarboxylase: speA (LOZ86_18730).
Step 2: Agmatine => Putrescine. Reaction R01157. No gene is listed for this step.
Step 3: New starting compound: S-Adenosyl-L-methionine => S-Adenosylmethioninamine. S-Adenosyl-L-methionine + H+ <=> S-Adenosylmethioninamine + CO2 (R00178, EC 4.1.1.50). Catalysed by S-adenosylmethionine decarboxylase: speD (LOZ86_05765).
Step 4: S-Adenosylmethioninamine + Putrescine => Spermidine. S-Adenosylmethioninamine + Putrescine <=> 5'-Methylthioadenosine + Spermidine (R01920, EC 2.5.1.16). Catalysed by spermidine synthase: speE (LOZ86_05770).

Further reactions
  (S)-1-Pyrroline-5-carboxylate <=> L-Proline. L-Proline + NAD+ <=> (S)-1-Pyrroline-5-carboxylate + NADH + H+ (R01248, EC 1.5.1.2). Catalysed by pyrroline-5-carboxylate reductase: proC.
  L-Ornithine => Putrescine. L-Ornithine <=> Putrescine + CO2 (R00670, EC 4.1.1.17). Catalysed by ornithine decarboxylase: LOZ86_17225.
  Agmatine => N-Carbamoylputrescine. Agmatine + H2O <=> N-Carbamoylputrescine + Ammonia (R01416, EC 3.5.3.12). Catalysed by agmatine deiminase: aguA (LOZ86_20965).
  N-Carbamoylputrescine => Putrescine. N-Carbamoylputrescine + H2O <=> Putrescine + CO2 + Ammonia (R01152, EC 3.5.1.53). Catalysed by N-carbamoylputrescine amidase: aguB (LOZ86_20970).
  Putrescine => N-Acetylputrescine. Acetyl-CoA + Putrescine <=> CoA + N-Acetylputrescine (R01154, EC 2.3.1.57). Catalysed by diamine N-acetyltransferase: speG (LOZ86_06250).
  Putrescine => 4-Aminobutyraldehyde. Putrescine + 2-Oxoglutarate <=> 4-Aminobutyraldehyde + L-Glutamate (R01155, EC 2.6.1.82). Catalysed by putrescine aminotransferase: ygjG (LOZ86_14145).
  L-Glutamate 5-semialdehyde => L-Glutamate. L-Glutamate 5-semialdehyde + NAD+ + H2O <=> L-Glutamate + NADH + H+ (R00245, EC 1.2.1.88). Catalysed by RHH-type transcriptional regulator, proline utilization regulon repressor / proline dehydrogenase / delta 1-pyrroline-5-carboxylate dehydrogenase: putA.
  (S)-1-Pyrroline-5-carboxylate => L-Glutamate. (S)-1-Pyrroline-5-carboxylate + NAD+ + 2 H2O <=> L-Glutamate + NADH + H+ (R00707, EC 1.2.1.88). Catalysed by RHH-type transcriptional regulator, proline utilization regulon repressor / proline dehydrogenase / delta 1-pyrroline-5-carboxylate dehydrogenase: putA.
  L-1-Pyrroline-3-hydroxy-5-carboxylate => Hydroxyproline. Hydroxyproline + NAD+ <=> L-1-Pyrroline-3-hydroxy-5-carboxylate + NADH + H+ (R03291, EC 1.5.1.2). Catalysed by pyrroline-5-carboxylate reductase: proC.
  L-1-Pyrroline-3-hydroxy-5-carboxylate => Hydroxyproline. Hydroxyproline + NADP+ <=> L-1-Pyrroline-3-hydroxy-5-carboxylate + NADPH + H+ (R03293, EC 1.5.1.2). Catalysed by pyrroline-5-carboxylate reductase: proC.
  L-4-Hydroxyglutamate semialdehyde => L-erythro-4-Hydroxyglutamate. L-erythro-4-Hydroxyglutamate + NADH + H+ <=> L-4-Hydroxyglutamate semialdehyde + NAD+ + H2O (R05051, EC 1.2.1.88). Catalysed by RHH-type transcriptional regulator, proline utilization regulon repressor / proline dehydrogenase / delta 1-pyrroline-5-carboxylate dehydrogenase: putA.
  L-erythro-4-Hydroxyglutamate => (4R)-4-Hydroxy-2-oxoglutarate. L-erythro-4-Hydroxyglutamate + 2-Oxoglutarate <=> (4R)-4-Hydroxy-2-oxoglutarate + L-Glutamate (R05052, EC 2.6.1.1). Catalysed by aspartate aminotransferase: LOZ86_05495; aspartate aminotransferase: LOZ86_12455.
  L-erythro-4-Hydroxyglutamate => (4R)-4-Hydroxy-2-oxoglutarate. D-Aspartate + (4R)-4-Hydroxy-2-oxoglutarate <=> Oxaloacetate + L-erythro-4-Hydroxyglutamate (R05053, EC 2.6.1.21). Catalysed by D-alanine transaminase: LOZ86_14470.
  L-1-Pyrroline-3-hydroxy-5-carboxylate => L-erythro-4-Hydroxyglutamate. L-1-Pyrroline-3-hydroxy-5-carboxylate + NAD+ + 2 H2O <=> L-erythro-4-Hydroxyglutamate + NADH + H+ (R04444, EC 1.2.1.88). Catalysed by RHH-type transcriptional regulator, proline utilization regulon repressor / proline dehydrogenase / delta 1-pyrroline-5-carboxylate dehydrogenase: putA.
  L-1-Pyrroline-3-hydroxy-5-carboxylate => L-erythro-4-Hydroxyglutamate. L-1-Pyrroline-3-hydroxy-5-carboxylate + NADP+ + 2 H2O <=> L-erythro-4-Hydroxyglutamate + NADPH + H+ (R04445, EC 1.2.1.88). Catalysed by RHH-type transcriptional regulator, proline utilization regulon repressor / proline dehydrogenase / delta 1-pyrroline-5-carboxylate dehydrogenase: putA.

Modules complete in this genome
  Proline biosynthesis, glutamate => proline (M00015)
  Proline degradation, proline => glutamate (M00970)
